Organism: Ricinus communis
Source: CastorbeanCyc enzyme list, placed on PMN pathways by enzyme name (computationally predicted pathway/genome database)

Steps:
1. coniferyl alcohol + acetyl-CoA => coniferyl acetate + coenzyme A (EC 2.3.1.224)
   enzyme: coniferyl alcohol acetyltransferase, encoded by 28196.T000004, 29827.T000092, 29889.T000192
2. coniferyl acetate + NADPH => isoeugenol + acetate + NADP+ (EC 1.1.1.319)
   enzyme: Cb-isoeugenol synthase, encoded by 30041.T000008, 29693.T000007
3. coniferyl acetate + NADPH => eugenol + acetate + NADP+ (EC 1.1.1.318)
   enzyme: eugenol synthase, encoded by 30059.T000006
   enzyme: Eugenol synthase, encoded by 30131.T000203, 29693.T000008, 30170.T000475
   follows step 1

Genes (9): 28196.T000004, 29827.T000092, 29889.T000192, 30041.T000008, 29693.T000007, 30059.T000006, 30131.T000203, 29693.T000008, 30170.T000475

The pathway described above is: eugenol and isoeugenol biosynthesis

Identifier: PWY-5859
Pathway class: Cinnamate Biosynthesis
Linked pathways: coniferyl alcohol -> phenylpropanoid biosynthesis
Evidence in the reference record: computational

Summary (from the reference record of this pathway):
Eugenol and isoeugenol are scent volatiles of the phenylpropene type that plants emit as attractants and in defense. The phenylpropenes have a phenyl ring with a propenyl side chain derived from coumaryl, coniferyl and sinapyl alcohol which precursors of the lignin biosynthetic pathway [PMID 17912370]. Eugenol has been in the forefront of the spice trade since ancient times, the food-preserving and analgesic properties of eugenol-rich clove has led discoveries of new nations and trade routes. The characteristic scent of basil plant is due to the volatile eugenol, produced by the enzyme eugenol synthase [PMID 17912370]. The antimicrobial properties of neutrophils are shown to be inhibited by eugenol [PMID 18215676]. Different plants emit them in combinations of varying amounts which imparts the distinctive aromas of flowers, in Clarkia the flowers emit an equal mixture of eugenol and isogenol giving them strong scents [PMID 18208524] and in Petunia the flowers emit more isoeugenol and small amounts of eugenol having odor similar to freshly cut herbs. The emission of these scent volatiles are diurnal in Petunia, the maximum being at midnight [PMID 17241449].
